Organism: Pseudoalteromonas tunicata D2. Proteins placed by automatic annotation (unreviewed entries).

Sub-pathway: (S)-tetrahydrodipicolinate from L-aspartate
Step 1 of 4: aspartate kinase (EC 2.7.2.4). Genes: PTD2_14472 (A4CCF9), PTD2_22527 (A4CFG7)
  L-aspartate + ATP = 4-phospho-L-aspartate + ADP [RHEA:23776]
Step 1 of 4: aspartate kinase (EC 2.7.2.4); homoserine dehydrogenase (EC 1.1.1.3). Genes: thrA (PTD2_12584, A4C6Q1)
  L-aspartate + ATP = 4-phospho-L-aspartate + ADP [RHEA:23776]
  L-homoserine + NAD(+) = L-aspartate 4-semialdehyde + NADH + H(+) [RHEA:15757]
  L-homoserine + NADP(+) = L-aspartate 4-semialdehyde + NADPH + H(+) [RHEA:15761]
Step 1 of 4: aspartate kinase (EC 2.7.2.4); homoserine dehydrogenase (EC 1.1.1.3). Genes: metL (PTD2_16506, A4CEN5)
  L-aspartate + ATP = 4-phospho-L-aspartate + ADP [RHEA:23776]
  L-homoserine + NADP(+) = L-aspartate 4-semialdehyde + NADPH + H(+) [RHEA:15761]
  L-homoserine + NAD(+) = L-aspartate 4-semialdehyde + NADH + H(+) [RHEA:15757]
Step 2 of 4: aspartate-semialdehyde dehydrogenase (EC 1.2.1.11). Genes: asd (PTD2_01816, A4C3Y4), asd (PTD2_15432, A4CD01)
  L-aspartate 4-semialdehyde + phosphate + NADP(+) = 4-phospho-L-aspartate + NADPH + H(+) [RHEA:24284]
Step 3 of 4: 4-hydroxy-tetrahydrodipicolinate synthase (EC 4.3.3.7). Genes: PTD2_02781 (A4C4H7), dapA (PTD2_06479, A4C7V1)
  L-aspartate 4-semialdehyde + pyruvate = (2S,4S)-4-hydroxy-2,3,4,5-tetrahydrodipicolinate + H2O + H(+) [RHEA:34171]
Step 4 of 4: 4-hydroxy-tetrahydrodipicolinate reductase (EC 1.17.1.8). Genes: dapB (PTD2_10699, A4C5M4)
  (S)-2,3,4,5-tetrahydrodipicolinate + NAD(+) + H2O = (2S,4S)-4-hydroxy-2,3,4,5-tetrahydrodipicolinate + NADH + H(+) [RHEA:35323]
  (S)-2,3,4,5-tetrahydrodipicolinate + NADP(+) + H2O = (2S,4S)-4-hydroxy-2,3,4,5-tetrahydrodipicolinate + NADPH + H(+) [RHEA:35331]

Sub-pathway: LL-2,6-diaminopimelate from (S)-tetrahydrodipicolinate (succinylase route)
Step 1 of 3: 2,3,4,5-tetrahydropyridine-2,6-dicarboxylate N-succinyltransferase (EC 2.3.1.117). Genes: dapD (PTD2_11359, A4C606)
  (S)-2,3,4,5-tetrahydrodipicolinate + succinyl-CoA + H2O = (S)-2-succinylamino-6-oxoheptanedioate + CoA [RHEA:17325]
Step 3 of 3: succinyl-diaminopimelate desuccinylase (EC 3.5.1.18). Genes: PTD2_11534 (A4C641), dapE (PTD2_18335, A4CBS0)
  N-succinyl-(2S,6S)-2,6-diaminopimelate + H2O = (2S,6S)-2,6-diaminopimelate + succinate [RHEA:22608]

Sub-pathway: DL-2,6-diaminopimelate from LL-2,6-diaminopimelate
Step 1 of 1: diaminopimelate epimerase (EC 5.1.1.7). Genes: dapF (PTD2_09539, A4CFE1)
  (2S,6S)-2,6-diaminopimelate = meso-2,6-diaminopimelate [RHEA:15393]

Sub-pathway: L-lysine from DL-2,6-diaminopimelate
Step 1 of 1: diaminopimelate decarboxylase (EC 4.1.1.20). Genes: lysA (PTD2_09534, A4CFE0)
  meso-2,6-diaminopimelate + H(+) = L-lysine + CO2 [RHEA:15101]

Pathway: L-lysine biosynthesis via DAP pathway (amino-acid biosynthesis) in Pseudoalteromonas tunicata D2.
